# Glyoxylate and dicarboxylate metabolism - Bradyrhizobium canariense
KEGG pathway bcan00630
Organism: Bradyrhizobium canariense (Prokaryotes > Bacteria > Alphaproteobacteria > Bradyrhizobium)
Derived from the reference map by orthology, which does not show that the pathway is active here.
Class: Metabolism > Carbohydrate metabolism

Glyoxylate cycle (module M00012, complete in this genome):
Step 1: Acetyl-CoA + Oxaloacetate <=> Citrate. Citrate + CoA <=> Acetyl-CoA + H2O + Oxaloacetate (R00351, EC 2.3.3.1). Catalysed by citrate synthase: BcanWSM471_02985, BcanWSM471_02990, gltA (BcanWSM471_21575).
Step 2: Citrate <=> cis-Aconitate. Citrate <=> cis-Aconitate + H2O (R01325, EC 4.2.1.3). Catalysed by aconitate hydratase: acnA (BcanWSM471_01995).
Step 3: cis-Aconitate <=> Isocitrate. Isocitrate <=> cis-Aconitate + H2O (R01900, EC 4.2.1.3). Catalysed by aconitate hydratase: acnA.
Step 4: Isocitrate => Glyoxylate. Isocitrate <=> Succinate + Glyoxylate (R00479, EC 4.1.3.1). Catalysed by isocitrate/methylisocitrate lyase: BcanWSM471_11330.
Step 5: Acetyl-CoA + Glyoxylate => (S)-Malate. (S)-Malate + CoA <=> Acetyl-CoA + H2O + Glyoxylate (R00472, EC 2.3.3.9). Catalysed by malate synthase: BcanWSM471_06165. Alternatively: L-Malyl-CoA <=> Acetyl-CoA + Glyoxylate (R00473, EC 4.1.3.24). Catalysed by malyl-CoA/(S)-citramalyl-CoA lyase: BcanWSM471_32370. Then: L-Malyl-CoA + H2O <=> (S)-Malate + CoA (R10612). No gene is listed for this reaction.
Step 6: (S)-Malate <=> Oxaloacetate. (S)-Malate + NAD+ <=> Oxaloacetate + NADH + H+ (R00342, EC 1.1.1.37). Catalysed by malate dehydrogenase: mdh (BcanWSM471_02045).

Propanoyl-CoA metabolism, propanoyl-CoA => succinyl-CoA (module M00741, complete in this genome):
Step 1: Propanoyl-CoA => (S)-Methylmalonyl-CoA. ATP + Propanoyl-CoA + HCO3- <=> ADP + Orthophosphate + (S)-Methylmalonyl-CoA (R01859, EC 6.4.1.3). Catalysed by propionyl-CoA carboxylase alpha subunit: BcanWSM471_23275; propionyl-CoA carboxylase beta subunit: BcanWSM471_23695.
Step 2: (S)-Methylmalonyl-CoA => (R)-Methylmalonyl-CoA. (R)-Methylmalonyl-CoA <=> (S)-Methylmalonyl-CoA (R02765, EC 5.1.99.1). Catalysed by methylmalonyl-CoA/ethylmalonyl-CoA epimerase: mce (BcanWSM471_21890).
Step 3: (R)-Methylmalonyl-CoA <=> Succinyl-CoA (R00833, EC 5.4.99.2). Catalysed by methylmalonyl-CoA mutase: scpA (BcanWSM471_14550), BcanWSM471_14565.

Photorespiration (module M00532, partly present):
Step 1: D-Ribulose 1,5-bisphosphate => 2-Phosphoglycolate + 3-Phospho-D-glycerate. D-Ribulose 1,5-bisphosphate + Oxygen <=> 3-Phospho-D-glycerate + 2-Phosphoglycolate (R03140, EC 4.1.1.39). Catalysed by ribulose-bisphosphate carboxylase large chain: BcanWSM471_12030; ribulose-bisphosphate carboxylase small chain: BcanWSM471_12035.
Step 2: 2-Phosphoglycolate => Glycolate. 2-Phosphoglycolate + H2O <=> Glycolate + Orthophosphate (R01334, EC 3.1.3.18). Catalysed by phosphoglycolate phosphatase: BcanWSM471_16250, BcanWSM471_21090, BcanWSM471_22970, BcanWSM471_31550.
Step 3: Glycolate + Oxygen <=> Glyoxylate + Hydrogen peroxide (R00475, EC 1.1.3.15). Catalysed by glycolate dehydrogenase FAD-linked subunit: BcanWSM471_33145; glycolate dehydrogenase FAD-binding subunit: BcanWSM471_33140; glycolate dehydrogenase iron-sulfur subunit: glcF (BcanWSM471_33135).
Step 4: Hydrogen peroxide => Oxygen. Reaction R00009. No gene is listed for this step.
Step 5: From the product of step 3: Glyoxylate + L-Glutamate => 2-Oxoglutarate + Glycine. Glycine + 2-Oxoglutarate <=> Glyoxylate + L-Glutamate (R00372, EC 2.6.1.44, 2.6.1.-). Catalysed by alanine-glyoxylate transaminase / serine-glyoxylate transaminase / serine-pyruvate transaminase: BcanWSM471_02395, BcanWSM471_26725; 2-aminoadipate transaminase: BcanWSM471_12245.
Alternative to step 5: Glyoxylate => Glycine. L-Alanine + Glyoxylate <=> Pyruvate + Glycine (R00369, EC 2.6.1.44, 2.6.1.-). Catalysed by alanine-glyoxylate transaminase / serine-glyoxylate transaminase / serine-pyruvate transaminase: BcanWSM471_02395, BcanWSM471_26725; 2-aminoadipate transaminase: BcanWSM471_12245.
Step 6: Glycine => L-Serine. 5,10-Methylenetetrahydrofolate + Glycine + H2O <=> Tetrahydrofolate + L-Serine (R00945, EC 2.1.2.1). Catalysed by glycine hydroxymethyltransferase: BcanWSM471_22425.
Step 7: L-Serine + Glyoxylate <=> Hydroxypyruvate + Glycine (R00588, EC 2.6.1.45). Catalysed by alanine-glyoxylate transaminase / serine-glyoxylate transaminase / serine-pyruvate transaminase: BcanWSM471_02395, BcanWSM471_26725.
Step 8: Hydroxypyruvate => D-Glycerate. D-Glycerate + NAD+ <=> Hydroxypyruvate + NADH + H+ (R01388, EC 1.1.1.26, 1.1.1.81). Catalysed by glyoxylate reductase: BcanWSM471_00520; glyoxylate/hydroxypyruvate reductase: BcanWSM471_29600, BcanWSM471_31300. Alternatively: D-Glycerate + NADP+ <=> Hydroxypyruvate + NADPH + H+ (R01392, EC 1.1.1.79, 1.1.1.81). Catalysed by glyoxylate/hydroxypyruvate reductase: BcanWSM471_29600, BcanWSM471_31300.
Step 9: D-Glycerate => 3-Phospho-D-glycerate. Reaction R01514. No gene is listed for this step.
Step 10: From the product of step 7: Glycine => Ammonia. Glycine + Tetrahydrofolate + NAD+ <=> 5,10-Methylenetetrahydrofolate + Ammonia + CO2 + NADH + H+ (R01221, EC 1.4.1.27). Catalysed by glycine cleavage system P protein (glycine dehydrogenase): gcvP (BcanWSM471_25530); dihydrolipoyl dehydrogenase: lpdA (BcanWSM471_02080), lpdA (BcanWSM471_21370); glycine cleavage system T protein (aminomethyltransferase): gcvT (BcanWSM471_25520); glycine cleavage system H protein: gcvH (BcanWSM471_25525).

Ethylmalonyl pathway (module M00373, partly present):
Step 1: Acetyl-CoA => Acetoacetyl-CoA. 2 Acetyl-CoA <=> CoA + Acetoacetyl-CoA (R00238, EC 2.3.1.9). Catalysed by acetyl-CoA C-acetyltransferase: BcanWSM471_02770, BcanWSM471_04975, BcanWSM471_11185, BcanWSM471_13975, BcanWSM471_16980, BcanWSM471_17120, BcanWSM471_22845, BcanWSM471_23615, BcanWSM471_27385.
Step 2: Acetoacetyl-CoA => (R)-3-Hydroxybutanoyl-CoA. (R)-3-Hydroxybutanoyl-CoA + NADP+ <=> Acetoacetyl-CoA + NADPH + H+ (R01977, EC 1.1.1.36). Catalysed by acetoacetyl-CoA reductase: phbB (BcanWSM471_02775).
Step 3: (R)-3-Hydroxybutanoyl-CoA => Crotonoyl-CoA. Reaction R03027. No gene is listed for this step.
Step 4: Crotonoyl-CoA => (2S)-Ethylmalonyl-CoA. Reaction R09291. No gene is listed for this step.
Step 5: (2S)-Ethylmalonyl-CoA <=> (2R)-Ethylmalonyl-CoA (R09979, EC 5.1.99.1). Catalysed by methylmalonyl-CoA/ethylmalonyl-CoA epimerase: mce.
Step 6: (2R)-Ethylmalonyl-CoA => (2S)-Methylsuccinyl-CoA. Reaction R09292. No gene is listed for this step.
Step 7: (2S)-Methylsuccinyl-CoA => 2-Methylfumaryl-CoA. Reaction R09293. No gene is listed for this step.
Step 8: 2-Methylfumaryl-CoA => L-erythro-3-Methylmalyl-CoA. Reaction R05076. No gene is listed for this step.
Step 9: L-erythro-3-Methylmalyl-CoA => Propanoyl-CoA + Glyoxylate. Propanoyl-CoA + Glyoxylate <=> L-erythro-3-Methylmalyl-CoA (R00934, EC 4.1.3.24). Catalysed by malyl-CoA/(S)-citramalyl-CoA lyase: BcanWSM471_32370.
Step 10: Glyoxylate <=> L-Malyl-CoA. Reaction R00473 (BcanWSM471_32370), as in step 5 of module M00012.
Step 11: L-Malyl-CoA => (S)-Malate. Reaction R10612. No gene is listed for this step.
Step 12: From the product of step 9: Propanoyl-CoA => (S)-Methylmalonyl-CoA. Reaction R01859 (BcanWSM471_23275, BcanWSM471_23695), as in step 1 of module M00741.
Step 13: (S)-Methylmalonyl-CoA => (R)-Methylmalonyl-CoA. Reaction R02765 (mce), as in step 2 of module M00741.
Step 14: (R)-Methylmalonyl-CoA => Succinyl-CoA. Reaction R00833 (scpA, BcanWSM471_14565), as in step 3 of module M00741.

Further reactions:
Glyoxylate => 2-Hydroxy-3-oxopropanoate. 2 Glyoxylate <=> 2-Hydroxy-3-oxopropanoate + CO2 (R00013, EC 4.1.1.47). Catalysed by tartronate-semialdehyde synthase: gcl (BcanWSM471_15145).
Formate <=> CO2. Formate + NAD+ <=> H+ + CO2 + NADH (R00519, EC 1.17.1.9). Catalysed by formate dehydrogenase major subunit: fdhF (BcanWSM471_09750), fdhF (BcanWSM471_14975); formate dehydrogenase iron-sulfur subunit: BcanWSM471_14980; formate dehydrogenase subunit delta: BcanWSM471_14965; formate dehydrogenase subunit gamma: BcanWSM471_14985; formate dehydrogenase beta subunit: BcanWSM471_09745.
Oxalyl-CoA => Formyl-CoA. Oxalyl-CoA <=> Formyl-CoA + CO2 (R01908, EC 4.1.1.8). Catalysed by oxalyl-CoA decarboxylase: oxc (BcanWSM471_15115).
Formyl-CoA => Oxalyl-CoA + Formate. Formyl-CoA + Oxalate <=> Formate + Oxalyl-CoA (R07290, EC 2.8.3.16). Catalysed by formyl-CoA transferase: frc (BcanWSM471_15110).
Glycolate <=> Glyoxylate. Glycolate + NADP+ <=> Glyoxylate + NADPH + H+ (R00465, EC 1.1.1.79). Catalysed by glyoxylate/hydroxypyruvate reductase: BcanWSM471_29600, BcanWSM471_31300.
Glycolate => Glyoxylate. Glycolate + Acceptor <=> Glyoxylate + Reduced acceptor (R00476, EC 1.1.99.14). Catalysed by glycolate dehydrogenase FAD-linked subunit: BcanWSM471_33145; glycolate dehydrogenase FAD-binding subunit: BcanWSM471_33140; glycolate dehydrogenase iron-sulfur subunit: glcF.
Glycolate <=> Glyoxylate. Glycolate + NAD+ <=> Glyoxylate + NADH + H+ (R00717, EC 1.1.1.26). Catalysed by glyoxylate reductase: BcanWSM471_00520.
L-Glutamate => L-Glutamine. ATP + L-Glutamate + Ammonia <=> ADP + Orthophosphate + L-Glutamine (R00253, EC 6.3.1.2). Catalysed by glutamine synthetase: BcanWSM471_18160, glnA (BcanWSM471_22125), BcanWSM471_35465.
Hydroxypyruvate <=> 2-Hydroxy-3-oxopropanoate (R01394, EC 5.3.1.22). Catalysed by hydroxypyruvate isomerase: hyi (BcanWSM471_15150).
D-Glycerate <=> 2-Hydroxy-3-oxopropanoate. D-Glycerate + NAD+ <=> 2-Hydroxy-3-oxopropanoate + NADH + H+ (R01745, EC 1.1.1.60). Catalysed by 2-hydroxy-3-oxopropionate reductase: BcanWSM471_15155.
D-Glycerate <=> 2-Hydroxy-3-oxopropanoate. D-Glycerate + NADP+ <=> 2-Hydroxy-3-oxopropanoate + NADPH + H+ (R01747, EC 1.1.1.60). Catalysed by 2-hydroxy-3-oxopropionate reductase: BcanWSM471_15155.
D-Glycerate => 2-Phospho-D-glycerate. D-Glycerate + ATP <=> 2-Phospho-D-glycerate + ADP (R08572, EC 2.7.1.165). Catalysed by glycerate 2-kinase: BcanWSM471_05780.
Acetate => Acetyl-CoA. ATP + Acetate + CoA <=> AMP + Diphosphate + Acetyl-CoA (R00235, EC 6.2.1.1). Catalysed by acetyl-CoA synthetase: acs (BcanWSM471_01475), BcanWSM471_17165, BcanWSM471_32265.
4-Hydroxy-2-oxoglutarate <=> Pyruvate + Glyoxylate (R00470, EC 4.1.3.42). Catalysed by 2-dehydro-3-deoxyphosphogluconate aldolase / (4S)-4-hydroxy-2-oxoglutarate aldolase: eda (BcanWSM471_16975).
N-Formylderivatives => Formate. Formamide + H2O <=> Formate + Ammonia (R00524, EC 3.5.1.49). Catalysed by formamidase: BcanWSM471_35975.
N-Formylderivatives => Formate. 10-Formyltetrahydrofolate + H2O <=> Formate + Tetrahydrofolate (R00944, EC 3.5.1.10). Catalysed by formyltetrahydrofolate deformylase: purU (BcanWSM471_08175), purU (BcanWSM471_26420).
meso-Tartaric acid <=> 2-Hydroxy-3-oxosuccinate. meso-Tartaric acid + NAD+ <=> 2-Hydroxy-3-oxosuccinate + NADH + H+ (R02545, EC 1.1.1.93). Catalysed by tartrate dehydrogenase/decarboxylase / D-malate dehydrogenase: BcanWSM471_13880, BcanWSM471_28860.
(R,R)-Tartaric acid <=> 2-Hydroxy-3-oxosuccinate. (R,R)-Tartaric acid + NAD+ <=> 2-Hydroxy-3-oxosuccinate + NADH + H+ (R06180, EC 1.1.1.93). Catalysed by tartrate dehydrogenase/decarboxylase / D-malate dehydrogenase: BcanWSM471_13880, BcanWSM471_28860.

Compounds on the reference map, across all species:
Oxygen; CO2; Ammonia; Pyruvate; Acetyl-CoA; L-Glutamate; 2-Oxoglutarate; Hydrogen peroxide; Acetate; Oxaloacetate; Glycine; Succinate; Glyoxylate; Formate; L-Glutamine; L-Serine; Succinyl-CoA; Propanoyl-CoA; Glycerone phosphate; Butanoyl-CoA; (S)-Malate; Citrate; Glycolate; Hydroxypyruvate; 3-Phospho-D-glycerate; Oxalate; D-Glycerate; Glycolaldehyde; Isocitrate; Oxalyl-CoA; Acetoacetyl-CoA; cis-Aconitate; meso-Tartaric acid; 2-Phospho-D-glycerate; (S)-Methylmalonyl-CoA; Formyl-CoA; Crotonoyl-CoA; Pentanoyl-CoA; (R,R)-Tartaric acid; Dihydroxyfumarate; 2-Phosphoglycolate; 4-Hydroxy-2-oxoglutarate; 2-Hydroxy-3-oxopropanoate; D-Ribulose 1,5-bisphosphate; (R)-Methylmalonyl-CoA; Ethylene glycol; Mesaconate; 3-Ethylmalate; 3-Oxalomalate; 3-Propylmalate; Formyl phosphate; 2-Hydroxy-3-oxoadipate; 2-Hydroxy-3-oxosuccinate; trans-2,3-Epoxysuccinate; (R)-3-Hydroxybutanoyl-CoA; L-threo-3-Methylaspartate; L-Malyl-CoA; L-erythro-3-Methylmalyl-CoA; 2-Methylfumaryl-CoA; N-Formylderivatives; (2S)-Ethylmalonyl-CoA; (2S)-Methylsuccinyl-CoA; (2R)-Ethylmalonyl-CoA; D-Ribulose 1-phosphate

Modules complete in this genome:
Glyoxylate cycle (M00012)
Propanoyl-CoA metabolism, propanoyl-CoA => succinyl-CoA (M00741)
Glycine cleavage system (M00621)

Related pathways:
Glycolysis / Gluconeogenesis; Citrate cycle (TCA cycle); Pentose phosphate pathway; Ascorbate and aldarate metabolism; Fatty acid degradation; Purine metabolism; Alanine, aspartate and glutamate metabolism; Glycine, serine and threonine metabolism; Pyruvate metabolism; Carbon fixation in photosynthetic organisms; Vitamin B6 metabolism; Nitrogen metabolism
